Escherichia coli SCU-112

Carbohydrate-active enzymes of this genome, by CAZy family (locus or protein name [GenBank protein]).
Taxonomy ID: 562
Lineage: cellular organisms; Bacteria; Pseudomonadati; Pseudomonadota; Gammaproteobacteria; Enterobacterales; Enterobacteriaceae; Escherichia
Glycoside Hydrolases (GH) in 43 proteins; GlycosylTransferases (GT) in 40 proteins; Carbohydrate Esterases (CE) in 5 proteins; Carbohydrate-Binding Modules (CBM) in 9 proteins

GH1
  HHJ29_11450 [QJG17137.1]
  HHJ29_24085 (BglB) [QJG19376.1]
  HHJ29_04635 (BglA) [QJG15905.1]
GH2
  HHJ29_03270 (EbgA) [QJG15666.1]
  HHJ29_11175 (UidA) [QJG17087.1]
  HHJ29_17890 (LacZ) [QJG18294.1]
GH3
  HHJ29_13975 (NagZ) [QJG17588.1]
  HHJ29_08130 (BglX) [QJG16553.1]
GH4
  HHJ29_21825 (MelA) [QJG18969.1]
  HHJ29_10580 (CelF) [QJG16978.1]
GH8
  HHJ29_00970 (BcsZ) [QJG15236.1]
GH13
  HHJ29_00755 (MalS) [QJG15196.1]
  HHJ29_20870 (TreC) [QJG18808.1]
  HHJ29_09615 (AmyA) [QJG16799.1]
  HHJ29_12280 [QJG17279.1]
GH23
  HHJ29_12940 (EmtA) [QJG17395.1]
  HHJ29_04310 (MltC) [QJG19418.1]
  HHJ29_06210 (MltF) [QJG16191.1]
  HHJ29_20045 (SltY) [QJG18663.1]
GH23+CBM50+CBM50
  HHJ29_18890 (MltD) [QJG18450.1]
GH24
  HHJ29_13295 (RrrD) [QJG17459.1]
  HHJ29_13725 [QJG17541.1]
GH25
  HHJ29_08290 [QJG16579.1]
GH31
  HHJ29_00320 (YicI) [QJG15111.1]
GH33
  HHJ29_16500 [QJG18039.1]
GH36
  HHJ29_14825 [QJG17731.1]
GH37
  HHJ29_01030 (TreF) [QJG15248.1]
  HHJ29_12890 (TreA) [QJG17386.1]
GH63
  HHJ29_03250 (YgjK) [QJG15662.1]
GH65
  HHJ29_12245 (YcjT) [QJG17272.1]
GH73
  HHJ29_14100 (FlgJ) [QJG17613.1]
GH77
  HHJ29_01630 (MalQ) [QJG15359.1]
GH102
  HHJ29_05110 (MltA) [QJG15992.1]
GH103
  HHJ29_05655 (MltB) [QJG16099.1]
GH186
  HHJ29_14260 (MdoG) [QJG19511.1]
  HHJ29_11950 (OpgD) [QJG17225.1]
GHnc
  HHJ29_00760 [QJG15197.1]
  HHJ29_14025 (YceG) [QJG17598.1]
GT1
  HHJ29_14495 (IroB) [QJG17682.1]
GT2
  HHJ29_14255 (MdoH) [QJG17643.1]
  HHJ29_08525 (WcaE) [QJG16623.1]
  HHJ29_08505 (WcaA) [QJG16619.1]
  HHJ29_14750 [QJG17720.1]
  HHJ29_14885 (PgaC) [QJG17742.1]
  HHJ29_00515 [QJG15148.1]
  HHJ29_00960 (BcsA) [QJG15234.1]
  HHJ29_00550 (WaaH) [QJG15155.1]
  HHJ29_08970 [QJG16688.1]
  HHJ29_07535 (ArnC) [QJG16443.1]
  HHJ29_17845 [QJG18286.1]
GT4
  HHJ29_08580 (WcaL) [QJG16633.1]
  HHJ29_08550 (WcaI) [QJG16627.1]
  HHJ29_00485 [QJG15143.1]
  HHJ29_08515 (WcaC) [QJG16621.1]
GT5
  HHJ29_01525 (GlgA) [QJG15339.1]
GT8
  HHJ29_00495 (WaaO) [QJG15145.1]
  HHJ29_00510 [QJG15147.1]
GT9
  HHJ29_00530 (RfaF) [QJG15151.1]
  HHJ29_00480 (RfaQ) [QJG15142.1]
  HHJ29_00525 (RfaC) [QJG15150.1]
GT19
  HHJ29_19045 (LpxB) [QJG18474.1]
GT20
  HHJ29_09775 (OtsA) [QJG16826.1]
GT26
  HHJ29_23730 (RffM) [QJG19314.1]
GT28
  HHJ29_19530 (MurG) [QJG18568.1]
GT30
  HHJ29_00475 (WaaA) [QJG15141.1]
GT35
  HHJ29_01625 (MalP) [QJG15358.1]
  HHJ29_01530 (GlgP) [QJG15340.1]
GT51
  HHJ29_19205 (MrcB) [QJG18505.1]
  HHJ29_02650 (MtgA) [QJG15548.1]
  HHJ29_06375 (PbpC) [QJG16224.1]
  HHJ29_01740 (MrcA) [QJG15379.1]
GT56
  HHJ29_23740 (RffT) [QJG19316.1]
GT83
  HHJ29_07520 (ArnT) [QJG16440.1]
GT107+GT107
  HHJ29_03990 [QJG15800.1]
GT119
  HHJ29_19535 (FtsW) [QJG18569.1]
  HHJ29_16685 (MrdB) [QJG18068.1]
GT120
  HHJ29_23735 (WzyE) [QJG19315.1]
GT121
  HHJ29_00520 [QJG15149.1]
CE4+GH153
  HHJ29_14880 (PgaB) [QJG17741.1]
CE8
  HHJ29_16060 [QJG17965.1]
CE9
  HHJ29_02995 (NagA) [QJG15614.1]
  HHJ29_16525 (NagA) [QJG18044.1]
CE11
  HHJ29_19500 (LpxC) [QJG18562.1]
CBM5+CBM5+CBM5+CBM5+CBM5+GH18
  HHJ29_02005 (ChiA) [QJG15431.1]
CBM34+GH13
  HHJ29_17660 (MalZ) [QJG18253.1]
CBM48+GH13
  HHJ29_01510 (GlgB) [QJG15336.1]
  HHJ29_01515 (GlgX) [QJG15337.1]
CBM50
  HHJ29_09965 (MepM) [QJG16861.1]
  HHJ29_05860 (KbP) [QJG16133.1]
  HHJ29_05430 (NlpD) [QJG16054.1]
  HHJ29_04820 [QJG15940.1]